AMP biosynthesis via de novo pathway in Marinomonas rhizomae

Class: Purine metabolism. Proteins placed by automatic annotation (unreviewed entries).

Sub-pathway: AMP from IMP
Step 1 of 2: adenylosuccinate synthase (EC 6.3.4.4). Genes: purA (DFP80_104274, A0A366JD82)
  IMP + L-aspartate + GTP = N(6)-(1,2-dicarboxyethyl)-AMP + GDP + phosphate + 2 H(+) [RHEA:15753]
Step 2 of 2: adenylosuccinate lyase (EC 4.3.2.2). Genes: DFP80_106253 (A0A366JB29)
  N(6)-(1,2-dicarboxyethyl)-AMP = fumarate + AMP [RHEA:16853]
  (2S)-2-[5-amino-1-(5-phospho-beta-D-ribosyl)imidazole-4-carboxamido]succinate = 5-amino-1-(5-phospho-beta-D-ribosyl)imidazole-4-carboxamide + fumarate [RHEA:23920]
